One subsystem of EMBL GEMs Oceanicola litoreus DSM 29440, a genome-scale metabolic model of Oceanicola litoreus DSM 29440: 63 reactions and 81 genes.
The model file names no subsystems; reactions are grouped by the subsystem or pathway that their identifiers have in BiGG, VMH, KEGG or MetaCyc, so a group may be only a fragment of its pathway.

reaction | equation | compartment | EC | gene rule | PMID
2 Phosphoglycolate transport inout via proton symport | H+ [extracellular space] + 2-Phosphoglycolate [extracellular space] <=> 2-Phosphoglycolate [cytosol] + H+ [cytosol] | several | - | - | -
3  AMP transport inout via proton symport | 3'-AMP [extracellular space] + H+ [extracellular space] <=> H+ [cytosol] + 3'-AMP [cytosol] | several | - | - | -
3  CMP transport in via proton symport | 3'-cmp [extracellular space] + H+ [extracellular space] <=> H+ [cytosol] + 3'-cmp [cytosol] | several | - | - | -
Guanosine 3  phsophate transport inout via proton symport | 3'-GMP [extracellular space] + H+ [extracellular space] <=> H+ [cytosol] + 3'-GMP [cytosol] | several | - | - | -
3  UMP transport in via proton symport | 3'-UMP [extracellular space] + H+ [extracellular space] <=> H+ [cytosol] + 3'-UMP [cytosol] | several | - | - | -
4 aminobenzoate extracellular to cytosol | 4-Aminobenzoate [extracellular space] <=> 4-Aminobenzoate [cytosol] | several | - | - | -
L-arabinose transport via proton symport | L-Arabinose [extracellular space] + H+ [extracellular space] <=> L-Arabinose [cytosol] + H+ [cytosol] | several | - | WP_074255402.1 | -
Choline sulfate transport in via ABC system | ATP [cytosol] + H2O [cytosol] + Choline sulfate [extracellular space] => ADP [cytosol] + H+ [cytosol] + Phosphate [cytosol] + Choline sulfate [cytosol] | several | - | - | -
Cobalt (Co+2) transport via diffusion (extracellular to cytoplasm) | Co2+ [cytosol] <=> Co2+ [extracellular space] | several | - | WP_074254244.1 | -
Copper export via ATPase | ATP [cytosol] + Cu2+ [cytosol] + H2O [cytosol] => ADP [cytosol] + H+ [cytosol] + Phosphate [cytosol] + Cu2+ [extracellular space] | several | 3.6.3.4 | WP_074254668.1 or WP_074257974.1 | -
D-alanine transport via proton symport | D-Alanine [extracellular space] + H+ [extracellular space] <=> D-Alanine [cytosol] + H+ [cytosol] | several | - | WP_074255940.1 or WP_074257378.1 | -
Dextrin transport in via proton symport | H+ [extracellular space] + Dextrin [extracellular space] => H+ [cytosol] + Dextrin [cytosol] | several | - | - | -
Dipeptide transport via ABC system  cgly | ATP [cytosol] + H2O [cytosol] + Cys-Gly [extracellular space] => ADP [cytosol] + Cys-Gly [cytosol] + H+ [cytosol] + Phosphate [cytosol] | several | - | WP_074255214.1 and WP_074255482.1 and WP_074256779.1 and WP_074257115.1 | -
D-serine transport via proton symport | H+ [extracellular space] + D-Serine [extracellular space] <=> H+ [cytosol] + D-Serine [cytosol] | several | - | WP_074257378.1 | -
Iron (II) transport via ABC system | ATP [cytosol] + H2O [cytosol] + Fe2+ [extracellular space] => ADP [cytosol] + Fe2+ [cytosol] + H+ [cytosol] + Phosphate [cytosol] | several | - | WP_074255648.1 | -
Folate transport via proton simport | H+ [extracellular space] + Folate [extracellular space] <=> H+ [cytosol] + Folate [cytosol] | several | - | - | -
D-fructose transport via PEP:Pyr PTS | Phosphoenolpyruvate [cytosol] + D-Fructose [extracellular space] => D-Fructose 1-phosphate [cytosol] + Pyruvate [cytosol] | several | - | WP_074257279.1 | -
D-galactonate transport via proton symport, reversible | D-Galactonate [extracellular space] + H+ [extracellular space] <=> D-Galactonate [cytosol] + H+ [cytosol] | several | - | - | -
Galactarate transport in via proton symport | H+ [extracellular space] + D Galactarate [extracellular space] => H+ [cytosol] + D Galactarate [cytosol] | several | - | - | -
D galactose transport in via proton symport | D-Galactose [extracellular space] + H+ [extracellular space] => D-Galactose [cytosol] + H+ [cytosol] | several | - | WP_074257621.1 | -
Galactitol transport via PEP:Pyr PTS | Phosphoenolpyruvate [cytosol] + Galactitol [extracellular space] => Galactitol 1-phosphate [cytosol] + Pyruvate [cytosol] | several | - | - | -
D-galacturonate transport via proton symport, reversible | D-Galacturonate [extracellular space] + H+ [extracellular space] <=> D-Galacturonate [cytosol] + H+ [cytosol] | several | - | - | -
D-glucose transport via ABC system | ATP [cytosol] + H2O [cytosol] + D-Glucose [extracellular space] => ADP [cytosol] + D-Glucose [cytosol] + H+ [cytosol] + Phosphate [cytosol] | several | 3.6.3.17 | WP_074255026.1 and WP_074255076.1 and WP_074255321.1 | -
L-glutamine transport via ABC system | ATP [cytosol] + H2O [cytosol] + L-Glutamine [extracellular space] => ADP [cytosol] + L-Glutamine [cytosol] + H+ [cytosol] + Phosphate [cytosol] | several | 3.6.3.21 | WP_074254949.1 and WP_074254950.1 and WP_074256579.1 | -
L-glutamate transport via ABC system | ATP [cytosol] + H2O [cytosol] + L-Glutamate [extracellular space] => ADP [cytosol] + L-Glutamate [cytosol] + H+ [cytosol] + Phosphate [cytosol] | several | 3.6.3.21 | WP_074254950.1 and WP_074256579.1 | -
Glycine transport via ABC system | ATP [cytosol] + H2O [cytosol] + Glycine [periplasm] => ADP [cytosol] + Glycine [cytosol] + H+ [cytosol] + Phosphate [cytosol] | several | - | WP_074257837.1 and WP_074257838.1 and WP_074257839.1 and WP_074258235.1 | -
Glycine betaine transport via proton symport, reversible | Glycine betaine [extracellular space] + H+ [extracellular space] <=> Glycine betaine [cytosol] + H+ [cytosol] | several | - | WP_074255942.1 or WP_084193031.1 | -
Hexadecanoate transport via proton symport | H+ [periplasm] + Hexadecanoate (n-C16:0) [periplasm] => H+ [cytosol] + Hexadecanoate (n-C16:0) [cytosol] | several | - | WP_074254829.1 | -
L histidine reversible transport via proton symport | H+ [extracellular space] + L-Histidine [extracellular space] <=> H+ [cytosol] + L-Histidine [cytosol] | several | - | WP_074256134.1 | -
L-leucine transport via ABC system | ATP [cytosol] + H2O [cytosol] + L-Leucine [extracellular space] => ADP [cytosol] + H+ [cytosol] + L-Leucine [cytosol] + Phosphate [cytosol] | several | - | WP_074255530.1 and WP_074256246.1 and WP_074256247.1 and WP_074257027.1 and WP_074257030.1 | -
L lysine transport out via proton antiport reversible | L-Lysine [cytosol] + H+ [extracellular space] => H+ [cytosol] + L-Lysine [extracellular space] | several | - | WP_074258182.1 | -
D malate transport in via proton symport | H+ [extracellular space] + D-Malate [extracellular space] => H+ [cytosol] + D-Malate [cytosol] | several | - | - | -
Maltose transport via ABC system | ATP [cytosol] + H2O [cytosol] + Maltose [extracellular space] => ADP [cytosol] + H+ [cytosol] + Maltose [cytosol] + Phosphate [cytosol] | several | 3.6.3.19 | WP_074255026.1 and WP_074255076.1 and WP_074255321.1 | -
MALTHPabc | ATP [cytosol] + H2O [cytosol] + Maltoheptaose [extracellular space] => ADP [cytosol] + H+ [cytosol] + Maltoheptaose [cytosol] + Phosphate [cytosol] | several | - | WP_074255026.1 and WP_074255076.1 and WP_074255321.1 | -
MAN1P transport inout via proton symport | H+ [extracellular space] + D-Mannose 1-phosphate [extracellular space] <=> H+ [cytosol] + D-Mannose 1-phosphate [cytosol] | several | - | - | -
Magnesium transport in/out via permease (no H+) | Magnesium [extracellular space] => Magnesium [cytosol] | several | - | WP_074254244.1 or WP_074254885.1 | -
Manganese transport via ABC system | ATP [cytosol] + H2O [cytosol] + Mn2+ [extracellular space] => ADP [cytosol] + H+ [cytosol] + Mn2+ [cytosol] + Phosphate [cytosol] | several | 3.6.3.35 | WP_074257107.1 | -
NADH: quinone oxidoreductas, NQR-type | 4 H+ [cytosol] + Sodium [cytosol] + NADH [cytosol] + Ubiquinone-8 [cytosol] => NAD+ [cytosol] + Ubiquinol-8 [cytosol] + 3 H+ [periplasm] + Sodium [periplasm] | several | - | WP_074257007.1 and WP_074257008.1 and WP_074257009.1 and WP_074257010.1 and WP_074257751.1 and WP_084193059.1 | -
Sodium proton antiporter (H:NA is 2) | Sodium [cytosol] + 2 H+ [extracellular space] => 2 H+ [cytosol] + Sodium [extracellular space] | several | - | WP_074257867.1 | -
Ammonia ireversible transport (periplasm) | H+ [periplasm] + Ammonium [periplasm] => H+ [cytosol] + Ammonium [cytosol] | several | - | WP_074257085.1 | -
Nickel transport via ABC system | ATP [cytosol] + H2O [cytosol] + Nickel [extracellular space] => ADP [cytosol] + H+ [cytosol] + Nickel [cytosol] + Phosphate [cytosol] | several | 3.6.3.24 | - | -
O-antigen unit (O5) translocase | H+ [periplasm] + Undecaprenyl diphosphate galactose-rhamnose-mannose-abequose-acetyl [cytosol] => H+ [cytosol] + Undecaprenyl diphosphate galactose-rhamnose-mannose-abequose-acetyl [periplasm] | several | - | - | -
O-antigen unit (O5) translocase | Undecaprenyl diphosphate galactose-rhamnose-mannose-abequose-acetyl [periplasm] => Undecaprenyl diphosphate galactose-rhamnose-mannose-abequose-acetyl [extracellular space] | several | - | - | -
Phosphate transport via ABC system | ATP [cytosol] + H2O [cytosol] + Phosphate [extracellular space] => ADP [cytosol] + H+ [cytosol] + 2 Phosphate [cytosol] | several | 3.6.3.27 | WP_074255290.1 | -
Putrescine transport via ABC system | ATP [cytosol] + H2O [cytosol] + Putrescine [extracellular space] => ADP [cytosol] + H+ [cytosol] + Phosphate [cytosol] + Putrescine [cytosol] | several | 3.6.3.31 | (WP_074255469.1 and WP_074255471.1 and WP_074256370.1 and WP_074256371.1) or (WP_074255470.1 and WP_074256370.1 and WP_074256372.1 and WP_074257697.1) | -
Agmatine/putrescine antiporter (periplasm) | Putrescine [cytosol] + Agmatine [periplasm] <=> Agmatine [cytosol] + Putrescine [periplasm] | several | - | - | -
Raffinose transport in via proton symport | H+ [extracellular space] + Raffinose [extracellular space] => H+ [cytosol] + Raffinose [cytosol] | several | - | - | -
D-ribose transport via ABC system | ATP [cytosol] + H2O [cytosol] + D-Ribose [extracellular space] => ADP [cytosol] + H+ [cytosol] + Phosphate [cytosol] + D-Ribose [cytosol] | several | 3.6.3.17 | (WP_074255026.1 and WP_074255076.1 and WP_074255321.1) or (WP_074256071.1 and WP_074256072.1 and WP_074256073.1 and WP_074257664.1) | -
L-rhamnose transport (ATP-dependent) | ATP [cytosol] + H2O [cytosol] + L-Rhamnose [extracellular space] => ADP [cytosol] + H+ [cytosol] + Phosphate [cytosol] + L-Rhamnose [cytosol] | several | - | WP_074254404.1 and WP_074255313.1 and WP_074255314.1 and WP_074257732.1 and WP_084192932.1 | -
Sulfate transport in via proton symport | H+ [extracellular space] + Sulfate [extracellular space] => H+ [cytosol] + Sulfate [cytosol] | several | - | WP_074256688.1 or WP_074256991.1 or WP_084193010.1 | -
Spermidine transport via ABC system | ATP [cytosol] + H2O [cytosol] + Spermidine [extracellular space] => ADP [cytosol] + H+ [cytosol] + Phosphate [cytosol] + Spermidine [cytosol] | several | 3.6.3.31 | WP_074255470.1 and WP_074256370.1 and WP_074256372.1 and WP_074257697.1 | -
Sulfur diffusion | Sulfur [extracellular space] <=> Sulfur [cytosol] | several | - | none (spontaneous) | -
Sucrose ABC transporter (periplasm) | ATP [cytosol] + H2O [cytosol] + Sucrose [periplasm] => ADP [cytosol] + H+ [cytosol] + Phosphate [cytosol] + Sucrose [cytosol] | several | - | WP_074255321.1 and WP_074255416.1 and WP_074255417.1 and WP_074255418.1 | -
Sulfate transport via ABC system | ATP [cytosol] + H2O [cytosol] + Sulfate [extracellular space] => ADP [cytosol] + H+ [cytosol] + Phosphate [cytosol] + Sulfate [cytosol] | several | 3.6.3.25 | WP_074256991.1 | -
Tartrate/succinate antiporter | Succinate [cytosol] + L-tartrate [extracellular space] <=> L-tartrate [cytosol] + Succinate [extracellular space] | several | - | - | -
Taurine transport via ABC system | ATP [cytosol] + H2O [cytosol] + Taurine [extracellular space] => ADP [cytosol] + H+ [cytosol] + Phosphate [cytosol] + Taurine [cytosol] | several | 3.6.3.36 | WP_074256754.1 and WP_074256755.1 and WP_084193035.1 | -
Thiamine transport via ABC system | ATP [cytosol] + H2O [cytosol] + Thiamin [extracellular space] => ADP [cytosol] + H+ [cytosol] + Phosphate [cytosol] + Thiamin [cytosol] | several | - | WP_074257238.1 and WP_074257239.1 and WP_074257240.1 | -
Trehalose  transport via ABC system | ATP [cytosol] + H2O [cytosol] + Trehalose [extracellular space] => ADP [cytosol] + H+ [cytosol] + Phosphate [cytosol] + Trehalose [cytosol] | several | - | WP_074255026.1 and WP_074255076.1 and WP_074255321.1 | -
Trehalose transport via PEP:Pyr PTS | Phosphoenolpyruvate [cytosol] + Trehalose [extracellular space] => Pyruvate [cytosol] + Alpha,alpha'-Trehalose 6-phosphate [cytosol] | several | 2.7.1.69 | - | -
Thiosulfate transport via ABC system | ATP [cytosol] + H2O [cytosol] + Thiosulfate [extracellular space] => ADP [cytosol] + H+ [cytosol] + Phosphate [cytosol] + Thiosulfate [cytosol] | several | 3.6.3.25 | WP_074256991.1 | -
D-xylose transport via ABC system | ATP [cytosol] + H2O [cytosol] + D-Xylose [extracellular space] => ADP [cytosol] + H+ [cytosol] + Phosphate [cytosol] + D-Xylose [cytosol] | several | - | (WP_074254433.1 and WP_074256078.1 and WP_074256557.1) or (WP_074255026.1 and WP_074255076.1 and WP_074255321.1) or (WP_074256233.1 and WP_074258027.1 and WP_074258028.1) or (WP_074255010.1 and WP_074256523.1 and WP_074257732.1 and WP_084192907.1 and WP_084192932.1) | -
D-xylose transport in via proton symport | H+ [extracellular space] + D-Xylose [extracellular space] => H+ [cytosol] + D-Xylose [cytosol] | several | - | WP_074255402.1 | -
Zinc transport via ABC system | ATP [cytosol] + H2O [cytosol] + Zinc [extracellular space] => ADP [cytosol] + H+ [cytosol] + Phosphate [cytosol] + Zinc [cytosol] | several | 3.6.3.5 | WP_074257107.1 | -

Subsystem: Transport